Adenosylcobalamin biosynthesis in Streptomyces atratus

Class: Cofactor biosynthesis. Proteins placed by automatic annotation (unreviewed entries).

Sub-pathway: cob(II)yrinate a,c-diamide from precorrin-2 (aerobic route)
Step 9 of 10: hydrogenobyrinic acid a,c-diamide synthase (glutamine-hydrolyzing) (EC 6.3.5.9). Genes: cobB (SAMN02787144_100173, A0A1K1TFM4)
  hydrogenobyrinate + 2 L-glutamine + 2 ATP + 2 H2O = hydrogenobyrinate a,c-diamide + 2 L-glutamate + 2 ADP + 2 phosphate + 2 H(+) [RHEA:12544]

Sub-pathway: cob(II)yrinate a,c-diamide from sirohydrochlorin (anaerobic route)
Step 6 of 10: cobalt-precorrin-5B (C(1))-methyltransferase (EC 2.1.1.195). Genes: cbiD (SAMN02787144_102543, A0A1K2EZ08)
  Co-precorrin-5B + S-adenosyl-L-methionine = Co-precorrin-6A + S-adenosyl-L-homocysteine [RHEA:26285]

Sub-pathway: adenosylcobalamin from cob(II)yrinate a,c-diamide
Step 2 of 7: corrinoid adenosyltransferase (EC 2.5.1.17). Genes: SAMN02787144_10125 (A0A1K2CXY1)
  2 cob(II)alamin + reduced [electron-transfer flavoprotein] + 2 ATP = 2 adenosylcob(III)alamin + 2 triphosphate + oxidized [electron-transfer flavoprotein] + 3 H(+) [RHEA:28671]
  2 cob(II)yrinate a,c diamide + reduced [electron-transfer flavoprotein] + 2 ATP = 2 adenosylcob(III)yrinate a,c-diamide + 2 triphosphate + oxidized [electron-transfer flavoprotein] + 3 H(+) [RHEA:11528]
Step 5 of 7: adenosylcobinamide-phosphate guanylyltransferase (EC 2.7.7.62); adenosylcobinamide kinase (EC 2.7.1.156). Genes: SAMN02787144_1001389 (A0A1K1U4D6)
  adenosylcob(III)inamide phosphate + GTP + H(+) = adenosylcob(III)inamide-GDP + diphosphate [RHEA:22712]
  adenosylcob(III)inamide + GTP = adenosylcob(III)inamide phosphate + GDP + H(+) [RHEA:15765]
  adenosylcob(III)inamide + ATP = adenosylcob(III)inamide phosphate + ADP + H(+) [RHEA:15769]
Step 7 of 7: adenosylcobinamide-GDP ribazoletransferase (EC 2.7.8.26). Genes: cobS (SAMN02787144_1001395, A0A1K1U624)
  alpha-ribazole 5'-phosphate + adenosylcob(III)inamide-GDP = adenosylcob(III)alamin 5'-phosphate + GMP + H(+) [RHEA:23560]
  alpha-ribazole + adenosylcob(III)inamide-GDP = adenosylcob(III)alamin + GMP + H(+) [RHEA:16049]

Not placed at a step:
Other members. Genes: cobD (SAMN02787144_100169, A0A1K1TFG4), cobQ (SAMN02787144_100170, A0A1K1TGM2), SAMN02787144_1003301 (A0A1K1XGC6), SAMN02787144_102541 (A0A1K2EXN7), SAMN02787144_102545 (A0A1K2EZD8), SAMN02787144_102546 (A0A1K2EZP7), SAMN02787144_102544 (A0A1K2EZS7), SAMN02787144_102542 (A0A1K2F0B6)
